Pathway: Renal cell carcinoma - Leopardus geoffroyi (Geoffroy's cat)
KEGG pathway lgf05211
Organism: Leopardus geoffroyi (Geoffroy's cat) (Eukaryotes > Animals > Mammals > Carnivora)
Genes are placed on KEGG's reference pathway by orthology. The organism may not use every step.
Class: Human Diseases > Cancer: specific types

Interactions and regulation (reference wiring, genes placed by orthology)
  Key: -> activation, -| inhibition, => induced expression, =| repressed expression, --- binding, -+- dissociation, ..> indirect effect, -/- lost interaction, ... state change.
  CREBBP/EP300 --- HIF1A/EPAS1
  HIF1A/EPAS1 => SLC2A1; VEGFA; TGFB1/TGFB2/TGFB3; PDGFB; TGFA
  EGLN1/EGLN2/EGLN3 -> HIF1A/EPAS1
  ARNT/ARNT2 --- HIF1A/EPAS1
  HGF -> MET
  MET -> GAB1 (phosphorylation)
  MET -> GRB2
  GRB2 -> SOS1/SOS2
  GAB1 -> PIK3CD group (PIK3CD, PIK3CA, PIK3CB, PIK3R1, PIK3R2, 123597809 [PIK3R1_2_3]); CRKL/CRK; PTPN11/123596990 [PTPN11]; GRB2
  PTPN11/123596990 [PTPN11] ..> MAPK1/MAPK3
  MAPK1/MAPK3 -> ETS1; JUN (phosphorylation)
  CRKL/CRK -> RAPGEF1
  RAPGEF1 -> RAP1A/RAP1B
  PIK3CD group ..> AKT2/AKT1/AKT3
  AKT2/AKT1/AKT3 -| BAD
  BRAF/RAF1/ARAF -> MAP2K1/MAP2K2 (phosphorylation)
  MAP2K1/MAP2K2 -> MAPK1/MAPK3 (phosphorylation)
  RAC1 -> PAK1 group (PAK1, PAK2, PAK3, PAK5, 123583176 [PAK6])
  CDC42/123588740 [CDC42] -> PAK1 group
  Fumarate -| EGLN1/EGLN2/EGLN3

Genes
  PIK3CD (123599786): phosphatidylinositol-4,5-bisphosphate 3-kinase catalytic subunit alpha/beta/delta [K00922; EC 2.7.1.153]
  PIK3CA (123611221): phosphatidylinositol-4,5-bisphosphate 3-kinase catalytic subunit alpha/beta/delta [K00922; EC 2.7.1.153]
  PIK3CB (123611503): phosphatidylinositol-4,5-bisphosphate 3-kinase catalytic subunit alpha/beta/delta [K00922; EC 2.7.1.153]
  FH (123585204): fumarate hydratase, class II [K01679; EC 4.2.1.2]
  BAD (123601897): Bcl-2-antagonist of cell death [K02158]
  123597809: phosphoinositide-3-kinase regulatory subunit alpha/beta/delta [K02649]
  PIK3R1 (123606583): phosphoinositide-3-kinase regulatory subunit alpha/beta/delta [K02649]
  PIK3R2 (123607407): phosphoinositide-3-kinase regulatory subunit alpha/beta/delta [K02649]
  ETS1 (123600917): C-ets-1 [K02678]
  HRAS (123602147): GTPase HRas [K02833]
  SOS1 (123581212): son of sevenless [K03099]
  SOS2 (123583804): son of sevenless [K03099]
  RBX1 (123591525): E3 ubiquitin-protein ligase RBX1 [K03868; EC 2.3.2.32]
  CUL2 (123591354): cullin 2 [K03870]
  VHL (123605966): von Hippel-Lindau disease tumor supressor [K03871]
  ELOC (123586050): elongin-C [K03872]
  123609145: elongin-C [K03872]
  ELOB (123589092): elongin-B [K03873]
  123598236: elongin-B [K03873]
  RAP1A (123598443): Ras-related protein Rap-1A [K04353]
  GRB2 (123604564): growth factor receptor-bound protein 2 [K04364]
  BRAF (123606964): B-Raf proto-oncogene serine/threonine-protein kinase [K04365; EC 2.7.11.1]
  RAF1 (123605995): RAF proto-oncogene serine/threonine-protein kinase [K04366; EC 2.7.11.1]
  MAP2K1 (123582852): mitogen-activated protein kinase kinase 1 [K04368; EC 2.7.12.2]
  MAP2K2 (123605114): mitogen-activated protein kinase kinase 2 [K04369; EC 2.7.12.2]
  MAPK1 (123587689): mitogen-activated protein kinase 1/3 [K04371; EC 2.7.11.24]
  MAPK3 (123589819): mitogen-activated protein kinase 1/3 [K04371; EC 2.7.11.24]
  RAC1 (123589226): Ras-related C3 botulinum toxin substrate 1 [K04392]
  123588740: cell division control protein 42 [K04393]
  CDC42 (123597344): cell division control protein 42 [K04393]
  PAK1 (123601117): p21-activated kinase 1 [K04409; EC 2.7.11.1]
  PAK2 (123611029): p21-activated kinase 2 [K04410; EC 2.7.11.1]
  CRKL (123587674): C-crk adapter molecule crk [K04438]
  CRK (123604418): C-crk adapter molecule crk [K04438]
  JUN (123597974): transcription factor AP-1 [K04448]
  AKT2 (123578945): RAC serine/threonine-protein kinase [K04456; EC 2.7.11.1]
  AKT1 (123584351): RAC serine/threonine-protein kinase [K04456; EC 2.7.11.1]
  AKT3 (123585219): RAC serine/threonine-protein kinase [K04456; EC 2.7.11.1]
  CREBBP (123589147): E1A/CREB-binding protein [K04498; EC 2.3.1.48]
  EP300 (123591528): E1A/CREB-binding protein [K04498; EC 2.3.1.48]
  MET (123606743): proto-oncogene tyrosine-protein kinase Met [K05099; EC 2.7.10.1]
  VEGFA (123608429): vascular endothelial growth factor A [K05448]
  HGF (123606383): hepatocyte growth factor [K05460]
  PAK3 (123595120): p21-activated kinase 3 [K05733; EC 2.7.11.1]
  123583176: p21-activated kinase 6 [K05735; EC 2.7.11.1]
  PAK5 (123580497): p21-activated kinase 5 [K05736; EC 2.7.11.1]
  RAPGEF1 (123593356): Rap guanine nucleotide exchange factor 1 [K06277]
  CDKN1A (123608290): cyclin-dependent kinase inhibitor 1A [K06625]
  PTPN11 (123588275): tyrosine-protein phosphatase non-receptor type 11 [K07293; EC 3.1.3.48]
  123596990: tyrosine-protein phosphatase non-receptor type 11 [K07293; EC 3.1.3.48]
  SLC2A1 (123597718): MFS transporter, SP family, solute carrier family 2 (facilitated glucose transporter), member 1 [K07299]
  KRAS (123591324): GTPase KRas [K07827]
  NRAS (123598503): GTPase NRas [K07828]
  RAP1B (123591646): Ras-related protein Rap-1B [K07836]
  HIF1A (123583956): hypoxia-inducible factor 1 alpha [K08268]
  TGFA (123580923): transforming growth factor, alpha [K08774]
  ARAF (123595376): A-Raf proto-oncogene serine/threonine-protein kinase [K08845; EC 2.7.11.1]
  EPAS1 (123580735): hypoxia-inducible factor 2 alpha [K09095]
  ARNT (123598661): aryl hydrocarbon receptor nuclear translocator [K09097]
  TFE3 (123594183): transcription factor E3 [K09105]
  EGLN1 (123576478): hypoxia-inducible factor prolyl hydroxylase [K09592; EC 1.14.11.29]
  EGLN2 (123578921): hypoxia-inducible factor prolyl hydroxylase [K09592; EC 1.14.11.29]
  EGLN3 (123583535): hypoxia-inducible factor prolyl hydroxylase [K09592; EC 1.14.11.29]
  GAB1 (123591974): GRB2-associated-binding protein 1 [K09593]
  FLCN (123603131): folliculin [K09594]
  PRCC (123585907): proline-rich protein PRCC [K13105]
  TGFB1 (123578892): transforming growth factor beta-1 [K13375]
  TGFB2 (123586509): transforming growth factor beta-2 [K13376]
  TGFB3 (123584103): transforming growth factor beta-3 [K13377]
  ARNT2 (123584428): aryl hydrocarbon receptor nuclear translocator 2 [K15589]
  PDGFB (123591371): platelet-derived growth factor subunit B [K17386]
